Transport, Outer Membrane in Riemerella anatipestifer ATCC 11845 DSM 15868
Subsystem of EMBL GEMs Riemerella anatipestifer ATCC 11845 DSM 15868, a genome-scale metabolic model of Riemerella anatipestifer ATCC 11845 DSM 15868. It holds 18 reactions and 6 genes.
The model file names no subsystems; reactions are grouped by the subsystem or pathway that their identifiers have in BiGG, VMH, KEGG or MetaCyc, so a group may be only a fragment of its pathway.

1. 2-oxobutanoate transport via diffusion (extracellular to periplasm) (2OBUTtex)
   2-Oxobutanoate [extracellular space] ⇌ 2-Oxobutanoate [periplasm]
   Genes: RIEAN_RS00400 or RIEAN_RS02425

2. 4-hydroxybenzaldehyde transport via diffusion (extracellular to periplasm) (4HBALDtex)
   4-Hydroxybenzaldehyde [extracellular space] ⇌ 4-Hydroxybenzaldehyde [periplasm]
   Genes: RIEAN_RS00400 or RIEAN_RS02425

3. Arsenate transporter (extracellular to periplasm) (ASO4tex)
   Arsenate [extracellular space] ⇌ Arsenate [periplasm]
   Genes: RIEAN_RS00400 or RIEAN_RS02425

4. Deoxyadenosine transport via diffusion (extracellular to periplasm) (DADNtex)
   Deoxyadenosine [extracellular space] ⇌ Deoxyadenosine [periplasm]

5. Deoxycytidine transport via diffusion (extracellular to periplasm) (DCYTtex)
   Deoxycytidine [extracellular space] ⇌ Deoxycytidine [periplasm]

6. Deoxyuridine transport via diffusion (extracellular to periplasm) (DURItex)
   Deoxyuridine [extracellular space] ⇌ Deoxyuridine [periplasm]

7. Guanine transport via diffusion (extracellular to periplasm) (GUAtex)
   Guanine [extracellular space] ⇌ Guanine [periplasm]
   Genes: RIEAN_RS00400 or RIEAN_RS02425

8. 4-hydroxyphenylacetate transport via diffusion (extracellular to periplasm) (HPAtex)
   4-Hydroxyphenylacetate [extracellular space] ⇌ 4-Hydroxyphenylacetate [periplasm]
   Genes: RIEAN_RS05945

9. Isobutyrate transport via diffusion (extracellular to periplasm) (IBTtex)
   Isobutyrate [extracellular space] ⇌ Isobutyrate [periplasm]
   Genes: RIEAN_RS00400 or RIEAN_RS02425

10. Inosine transport via diffusion (extracellular to periplasm) (INStex)
   Inosine [extracellular space] ⇌ Inosine [periplasm]

11. KDO(2)-lipid IV A transport via vector (periplasm to extracellular) (K2L4Atex)
   KDO(2)-lipid IV(A) [periplasm] → KDO(2)-lipid IV(A) [extracellular space]

12. Oxalate:Formate antiporter (extracellular to periplasm) (OXFOtex)
   Oxalate [extracellular space] ⇌ Oxalate [periplasm]
   Genes: RIEAN_RS00400 or RIEAN_RS02425

13. Protoheme transport irreversible out via diffusion (periplasm to extracellular) (PHEMEtiex)
   Protoheme [periplasm] → Protoheme [extracellular space]

14. Toluene  outer membrane porin transport (TOLtex)
   Toluene [extracellular space] ⇌ Toluene [periplasm]
   Genes: RIEAN_RS00400 or RIEAN_RS02425

15. Novobiocin transport via diffusion (extracellular to periplasm) (NOVBCNtex)
   Novobiocin [extracellular space] ⇌ Novobiocin [periplasm]
   Genes: none (spontaneous)

16. Novobiocin transport via TolC system (NOVBCNtpp)
   H+ [periplasm] + Novobiocin [periplasm] → H+ [cytosol] + Novobiocin [extracellular space]
   Genes: RIEAN_RS05130 and RIEAN_RS05610 and RIEAN_RS05615

17. Rifampin transport via diffusion (extracellular to periplasm) (RFAMPtex)
   Rifampin [extracellular space] ⇌ Rifampin [periplasm]
   Genes: none (spontaneous)

18. Rifampin transport via TolC system (RFAMPtpp)
   H+ [periplasm] + Rifampin [periplasm] → H+ [cytosol] + Rifampin [extracellular space]
   Genes: RIEAN_RS05130 and RIEAN_RS05610 and RIEAN_RS05615

Genes: RIEAN_RS00400, RIEAN_RS02425, RIEAN_RS05945, RIEAN_RS05130, RIEAN_RS05610, RIEAN_RS05615